Arginine and proline metabolism - Alicycliphilus denitrificans BC
KEGG pathway adn00330
Organism: Alicycliphilus denitrificans BC (Prokaryotes > Bacteria > Betaproteobacteria > Alicycliphilus)
Genes are placed on KEGG's reference pathway by orthology. The organism may not use every step.
Class: Metabolism > Amino acid metabolism

Proline biosynthesis, glutamate => proline (module M00015, complete in this genome):
(1) L-Glutamate => L-Glutamyl 5-phosphate. ATP + L-Glutamate <=> ADP + L-Glutamyl 5-phosphate (R00239, EC 2.7.2.11). Catalysed by glutamate 5-kinase: Alide_0929.
(2) L-Glutamyl 5-phosphate => L-Glutamate 5-semialdehyde. L-Glutamate 5-semialdehyde + Orthophosphate + NADP+ <=> L-Glutamyl 5-phosphate + NADPH + H+ (R03313, EC 1.2.1.41). Catalysed by glutamate-5-semialdehyde dehydrogenase: Alide_4104.
(3) L-Glutamate 5-semialdehyde <=> (S)-1-Pyrroline-5-carboxylate. L-Glutamate 5-semialdehyde <=> (S)-1-Pyrroline-5-carboxylate + H2O (R03314). Non-enzymatic.
(4) (S)-1-Pyrroline-5-carboxylate <=> L-Proline. L-Proline + NADP+ <=> (S)-1-Pyrroline-5-carboxylate + NADPH + H+ (R01251, EC 1.5.1.2). Catalysed by pyrroline-5-carboxylate reductase: Alide_3977.

Proline degradation, proline => glutamate (module M00970, complete in this genome):
(1) L-Proline => (S)-1-Pyrroline-5-carboxylate. L-Proline + Quinone <=> (S)-1-Pyrroline-5-carboxylate + Hydroquinone (R01253, EC 1.5.5.2). Catalysed by RHH-type transcriptional regulator, proline utilization regulon repressor / proline dehydrogenase / delta 1-pyrroline-5-carboxylate dehydrogenase: Alide_1775.
(2) (S)-1-Pyrroline-5-carboxylate <=> L-Glutamate 5-semialdehyde. L-Glutamate 5-semialdehyde <=> (S)-1-Pyrroline-5-carboxylate + H2O (R03314). Non-enzymatic.
(3) L-Glutamate 5-semialdehyde => L-Glutamate. L-Glutamate 5-semialdehyde + NADP+ + H2O <=> L-Glutamate + NADPH + H+ (R13148, EC 1.2.1.88). Catalysed by RHH-type transcriptional regulator, proline utilization regulon repressor / proline dehydrogenase / delta 1-pyrroline-5-carboxylate dehydrogenase: Alide_1775.

Polyamine biosynthesis, arginine => agmatine => putrescine => spermidine (module M00133, partly present):
(1) L-Arginine => Agmatine. L-Arginine <=> Agmatine + CO2 (R00566, EC 4.1.1.19). Catalysed by arginine decarboxylase: Alide_2687.
(2) Agmatine => Putrescine. Reaction R01157. No gene is listed for this step.
(3) New starting compound: S-Adenosyl-L-methionine => S-Adenosylmethioninamine. S-Adenosyl-L-methionine + H+ <=> S-Adenosylmethioninamine + CO2 (R00178, EC 4.1.1.50). Catalysed by S-adenosylmethionine decarboxylase: Alide_0861.
(4) S-Adenosylmethioninamine + Putrescine => Spermidine. S-Adenosylmethioninamine + Putrescine <=> 5'-Methylthioadenosine + Spermidine (R01920, EC 2.5.1.16). Catalysed by spermidine synthase: Alide_0860, Alide_4356.

Further reactions:
N4-Acetylaminobutanal => 4-Acetamidobutanoate. N4-Acetylaminobutanal + NAD+ + H2O <=> 4-Acetamidobutanoate + NADH + H+ (R05050, EC 1.2.1.3). Catalysed by aldehyde dehydrogenase (NAD+): Alide_1746, Alide_2913, Alide_2947.
(S)-1-Pyrroline-5-carboxylate <=> L-Proline. L-Proline + NAD+ <=> (S)-1-Pyrroline-5-carboxylate + NADH + H+ (R01248, EC 1.5.1.2). Catalysed by pyrroline-5-carboxylate reductase: Alide_3977.
L-Arginine => L-Ornithine. L-Arginine + H2O <=> L-Ornithine + Urea (R00551, EC 3.5.3.1). Catalysed by arginase: Alide_0380.
4-Guanidinobutanamide => 4-Guanidinobutanoate. 4-Guanidinobutanamide + H2O <=> 4-Guanidinobutanoate + Ammonia (R03180, EC 3.5.1.4). Catalysed by amidase: Alide_3239.
Octopine => L-Arginine. Octopine + H2O + Acceptor <=> L-Arginine + Pyruvate + Reduced acceptor (R12707). Catalysed by octopine oxidase subunit A: Alide_2012; octopine oxidase subunit B: Alide_1878, Alide_2014.
4-Aminobutyraldehyde => 4-Aminobutanoate. 4-Aminobutyraldehyde + NADP+ + H2O <=> 4-Aminobutanoate + NADPH + H+ (R01986, EC 1.2.1.3). Catalysed by aldehyde dehydrogenase (NAD+): Alide_1746, Alide_2913, Alide_2947.
4-Aminobutyraldehyde => 4-Aminobutanoate. 4-Aminobutyraldehyde + NAD+ + H2O <=> 4-Aminobutanoate + NADH + H+ (R02549, EC 1.2.1.3). Catalysed by aldehyde dehydrogenase (NAD+): Alide_1746, Alide_2913, Alide_2947.
Creatinine <=> Creatine. Creatinine + H2O <=> Creatine (R01884, EC 3.5.2.10). Catalysed by creatinine amidohydrolase: Alide_3905.
N-Methylhydantoin <=> N-Carbamoylsarcosine. ATP + N-Methylhydantoin + 2 H2O <=> ADP + Orthophosphate + N-Carbamoylsarcosine (R03187, EC 3.5.2.14). Catalysed by N-methylhydantoinase B: Alide_1869.
L-Glutamate 5-semialdehyde => L-Glutamate. L-Glutamate 5-semialdehyde + NAD+ + H2O <=> L-Glutamate + NADH + H+ (R00245, EC 1.2.1.88). Catalysed by RHH-type transcriptional regulator, proline utilization regulon repressor / proline dehydrogenase / delta 1-pyrroline-5-carboxylate dehydrogenase: Alide_1775.
(S)-1-Pyrroline-5-carboxylate => L-Glutamate. (S)-1-Pyrroline-5-carboxylate + NAD+ + 2 H2O <=> L-Glutamate + NADH + H+ (R00707, EC 1.2.1.88). Catalysed by RHH-type transcriptional regulator, proline utilization regulon repressor / proline dehydrogenase / delta 1-pyrroline-5-carboxylate dehydrogenase: Alide_1775.
L-Proline => Hydroxyproline. L-Proline + 2-Oxoglutarate + Oxygen <=> Hydroxyproline + Succinate + CO2 (R01252, EC 1.14.11.2). Catalysed by prolyl 4-hydroxylase: Alide_3198.
L-1-Pyrroline-3-hydroxy-5-carboxylate => Hydroxyproline. Hydroxyproline + NAD+ <=> L-1-Pyrroline-3-hydroxy-5-carboxylate + NADH + H+ (R03291, EC 1.5.1.2). Catalysed by pyrroline-5-carboxylate reductase: Alide_3977.
L-1-Pyrroline-3-hydroxy-5-carboxylate => Hydroxyproline. Hydroxyproline + NADP+ <=> L-1-Pyrroline-3-hydroxy-5-carboxylate + NADPH + H+ (R03293, EC 1.5.1.2). Catalysed by pyrroline-5-carboxylate reductase: Alide_3977.
L-4-Hydroxyglutamate semialdehyde => L-erythro-4-Hydroxyglutamate. L-erythro-4-Hydroxyglutamate + NADH + H+ <=> L-4-Hydroxyglutamate semialdehyde + NAD+ + H2O (R05051, EC 1.2.1.88). Catalysed by RHH-type transcriptional regulator, proline utilization regulon repressor / proline dehydrogenase / delta 1-pyrroline-5-carboxylate dehydrogenase: Alide_1775.
L-erythro-4-Hydroxyglutamate => (4R)-4-Hydroxy-2-oxoglutarate. L-erythro-4-Hydroxyglutamate + 2-Oxoglutarate <=> (4R)-4-Hydroxy-2-oxoglutarate + L-Glutamate (R05052, EC 2.6.1.1). Catalysed by aspartate aminotransferase: Alide_0996, Alide_1731.
L-1-Pyrroline-3-hydroxy-5-carboxylate => L-erythro-4-Hydroxyglutamate. L-1-Pyrroline-3-hydroxy-5-carboxylate + NAD+ + 2 H2O <=> L-erythro-4-Hydroxyglutamate + NADH + H+ (R04444, EC 1.2.1.88). Catalysed by RHH-type transcriptional regulator, proline utilization regulon repressor / proline dehydrogenase / delta 1-pyrroline-5-carboxylate dehydrogenase: Alide_1775.
L-1-Pyrroline-3-hydroxy-5-carboxylate => L-erythro-4-Hydroxyglutamate. L-1-Pyrroline-3-hydroxy-5-carboxylate + NADP+ + 2 H2O <=> L-erythro-4-Hydroxyglutamate + NADPH + H+ (R04445, EC 1.2.1.88). Catalysed by RHH-type transcriptional regulator, proline utilization regulon repressor / proline dehydrogenase / delta 1-pyrroline-5-carboxylate dehydrogenase: Alide_1775.
L-Ornithine <=> L-Proline. L-Ornithine <=> L-Proline + Ammonia (R00671, EC 4.3.1.12). Catalysed by ornithine cyclodeaminase: Alide_0698.

Modules complete in this genome:
Proline biosynthesis, glutamate => proline (M00015)
Proline degradation, proline => glutamate (M00970)
